Sulfate assimilation in Alligator mississippiensis

Class: Sulfur metabolism. Proteins placed by automatic annotation (unreviewed entries).

Other members. Genes: PAPSS1 (Y1Q_0002070, A0A151MIZ9), Y1Q_0022223 (A0A151NZQ3)
